Organism: Pseudomonas arsenicoxydans. Proteins placed by automatic annotation (unreviewed entries).

Sub-pathway: betaine from betaine aldehyde
Step 1 of 1: betaine-aldehyde dehydrogenase (EC 1.2.1.8); choline dehydrogenase (EC 1.1.99.1). Genes: betA (CUN61_07385, A0A4P6FXU7)
  betaine aldehyde + NAD(+) + H2O = glycine betaine + NADH + 2 H(+) [RHEA:15305]
  choline + A = betaine aldehyde + AH2 [RHEA:17433]
Step 1 of 1: betaine-aldehyde dehydrogenase (EC 1.2.1.8). Genes: betB (CUN61_07390, A0A4P6G1D3)
  betaine aldehyde + NAD(+) + H2O = glycine betaine + NADH + 2 H(+) [RHEA:15305]
  betaine aldehyde + NADP(+) + H2O = glycine betaine + NADPH + 2 H(+) [RHEA:30067]

Not placed at a step:
Other members. Genes: betI (CUN61_07395, A0A4P6FZ41)

Pathway: betaine biosynthesis via choline pathway (amine and polyamine biosynthesis) in Pseudomonas arsenicoxydans.
